One subsystem of Path2Models BMID000000141467, a genome-scale metabolic model of Takifugu rubripes: 9 reactions and 18 genes.
The model assigns no subsystems; reactions are grouped by the KEGG pathway of their KEGG reaction, so a group may be only a fragment of its pathway. Arrows are two-way because the pipeline did not curate directions.

- UDP + MNXM9315 <-> UDP-N-acetyl-alpha-D-glucosamine(2-) + a 1-phosphatidyl-1D-myo-inositol in the intracellular. R05916_c (EC 2.4.1.198), encoded by 101070128 or dpm2 or pigq or pigp or pigh or pigc or piga.
- H2O + MNXM9315 <-> acetate + MNXM7902 in the intracellular. MNXR16366_i (EC 3.5.1.89), encoded by pigl.
- CoA + MNXM9282 <-> MNXM7902 + palmitoyl-CoA in the intracellular. R05918_c (EC 2.3.-.-), encoded by LOC101073880 or LOC101075754.
- Dolichyl phosphate + MNXM9293 <-> Dolichyl phosphate D-mannose + MNXM9282 in the intracellular. R05919_c, encoded by pigx or LOC101069982.
- Dolichyl phosphate D-mannose + MNXM9301 <-> MNXM7903 + Dolichyl phosphate in the intracellular. R05922_c (EC 2.4.1.-), encoded by pigb.
- sn-glycero-3-phosphoethanolamine zwitterion + MNXM7903 <-> MNXM13348 + 1,2-diacyl-sn-glycerol in the intracellular. MNXR60657_i, encoded by pigf or pigo.
- 1,2-diacyl-sn-glycerol + MNXM9300 <-> sn-glycero-3-phosphoethanolamine zwitterion + MNXM9293 in the intracellular. MNXR59964_i (EC 2.7.-.-), encoded by pign.
- sn-glycero-3-phosphoethanolamine zwitterion + MNXM9331 <-> MNXM13363 + 1,2-diacyl-sn-glycerol in the intracellular. MNXR59966_i (EC 2.7.-.-), encoded by pigg.
- Dolichyl phosphate + MNXM9301 <-> Dolichyl phosphate D-mannose + MNXM9300 in the intracellular. MNXR36237_i (EC 2.4.1.-), encoded by pigv.

Genes: 101070128, dpm2, pigq, pigp, pigh, pigc, piga, pigx, LOC101069982, pigf, pigo, pigl, pigb, pign, LOC101073880, LOC101075754, pigv, pigg

Subsystem: Glycosylphosphatidylinositol(GPI)-anchor biosynthesis